MapMan bin: Protein biosynthesis > aminoacyl-tRNA synthetase activities > methionine-tRNA ligase
Species: Triticum turgidum
Database: MapMan bin assignment (PLAZA 5.0)
Identifier: 17.2.14
Parent bin: Protein biosynthesis > aminoacyl-tRNA synthetase activities

Genes assigned to this bin (10):
TRITD3Av1G211770, TRITD3Bv1G191330, TRITD4Av1G019010, TRITD4Av1G022690, TRITD4Bv1G147880, TRITD4Bv1G151570, TRITD5Av1G035260, TRITD5Bv1G032960, TRITD7Av1G215950, TRITD7Bv1G165090
